Organism: Cetobacterium somerae ATCC BAA-474. Proteins placed by automatic annotation (unreviewed entries).

Member: molybdopterin molybdotransferase (EC 2.10.1.1). Genes: HMPREF0202_00948 (U7VCA4), HMPREF0202_00947 (U7VDF5), HMPREF0202_00355 (U7VEY2), HMPREF0202_00116 (U7VGG8)
  adenylyl-molybdopterin + molybdate = Mo-molybdopterin + AMP + H(+) [RHEA:35047]
Member: GTP 3',8-cyclase (EC 4.1.99.22). Genes: moaA (HMPREF0202_01936, U7VBN9)
  GTP + AH2 + S-adenosyl-L-methionine = (8S)-3',8-cyclo-7,8-dihydroguanosine 5'-triphosphate + 5'-deoxyadenosine + L-methionine + A + H(+) [RHEA:49576]
Member: cyclic pyranopterin monophosphate synthase (EC 4.6.1.17). Genes: moaC (HMPREF0202_01554, U7VCL8)
  (8S)-3',8-cyclo-7,8-dihydroguanosine 5'-triphosphate = cyclic pyranopterin phosphate + diphosphate [RHEA:49580]
Other members. Genes: HMPREF0202_01209 (U7VBI4)

Pathway: molybdopterin biosynthesis (cofactor biosynthesis) in Cetobacterium somerae ATCC BAA-474.
